Organism: Thermotoga maritima MSB8, genome GCF_000008545.1 (Thermotogota); 16 of 20 orthologous groups of one pathway present.

- PurF, Glutamine phosphoribosylpyrophosphate amidotransferase (COG0034; EC 2.4.2.14): TM_RS06335 (WP_004080018.1, 431 aa)
  5-phospho-beta-D-ribosylamine + L-glutamate + diphosphate = 5-phospho-alpha-D-ribose 1-diphosphate + L-glutamine + H2O
- PurD, Phosphoribosylamine-glycine ligase (COG0151; EC 6.3.4.13): TM_RS06350 (WP_004080013.1, 397 aa)
  5-phospho-beta-D-ribosylamine + glycine + ATP = N(1)-(5-phospho-beta-D-ribosyl)glycinamide + ADP + phosphate + H(+)
- PurN, Folate-dependent phosphoribosylglycinamide formyltransferase (COG0299; EC 2.1.2.2): TM_RS06340 (WP_004080015.1, 205 aa)
  N(1)-(5-phospho-beta-D-ribosyl)glycinamide + (6R)-10-formyltetrahydrofolate = N(2)-formyl-N(1)-(5-phospho-beta-D-ribosyl)glycinamide + (6S)-5,6,7,8-tetrahydrofolate + H(+)
- PurL1, Phosphoribosylformylglycinamidine (FGAM) synthase, synthetase domain (COG0046; EC 6.3.5.3): TM_RS06330 (WP_004080021.1, 603 aa)
  N(2)-formyl-N(1)-(5-phospho-beta-D-ribosyl)glycinamide + L-glutamine + ATP + H2O = 2-formamido-N(1)-(5-O-phospho-beta-D-ribosyl)acetamidine + L-glutamate + ADP + phosphate + H(+)
- PurL2, Phosphoribosylformylglycinamidine (FGAM) synthase, glutamine amidotransferase domain (COG0047; EC 6.3.5.3): TM_RS06325 (WP_004080023.1, 213 aa)
  N(2)-formyl-N(1)-(5-phospho-beta-D-ribosyl)glycinamide + L-glutamine + ATP + H2O = 2-formamido-N(1)-(5-O-phospho-beta-D-ribosyl)acetamidine + L-glutamate + ADP + phosphate + H(+)
- PurS, Phosphoribosylformylglycinamidine (FGAM) synthase, PurS subunit (COG1828; EC 6.3.5.3): TM_RS06320 (WP_004080026.1, 82 aa)
  N(2)-formyl-N(1)-(5-phospho-beta-D-ribosyl)glycinamide + L-glutamine + ATP + H2O = 2-formamido-N(1)-(5-O-phospho-beta-D-ribosyl)acetamidine + L-glutamate + ADP + phosphate + H(+)
- PurM, Phosphoribosylaminoimidazole (AIR) synthetase (COG0150; EC 6.3.3.1): TM_RS06355 (WP_004080012.1, 311 aa)
  2-formamido-N(1)-(5-O-phospho-beta-D-ribosyl)acetamidine + ATP = 5-amino-1-(5-phospho-beta-D-ribosyl)imidazole + ADP + phosphate + H(+)
- PurK, Phosphoribosylaminoimidazole carboxylase (NCAIR synthetase) (COG0026; EC 6.3.4.18): TM_RS02265 (WP_004081519.1, 380 aa)
  5-amino-1-(5-phospho-beta-D-ribosyl)imidazole + hydrogencarbonate + ATP = 5-carboxyamino-1-(5-phospho-D-ribosyl)imidazole + ADP + phosphate + 2 H(+)
- PurE, Phosphoribosylcarboxyaminoimidazole (NCAIR) mutase (COG0041; EC 5.4.99.18): TM_RS02260 (WP_004081520.1, 171 aa)
  5-carboxyamino-1-(5-phospho-D-ribosyl)imidazole + H(+) = 5-amino-1-(5-phospho-D-ribosyl)imidazole-4-carboxylate
- PurC, Phosphoribosylaminoimidazole-succinocarboxamide (SAICAR) synthase (COG0152; EC 6.3.2.6): TM_RS06315 (WP_004080029.1, 230 aa)
  5-amino-1-(5-phospho-D-ribosyl)imidazole-4-carboxylate + L-aspartate + ATP = (2S)-2-[5-amino-1-(5-phospho-beta-D-ribosyl)imidazole-4-carboxamido]succinate + ADP + phosphate + 2 H(+)
- PurB, Adenylosuccinate lyase (COG0015; EC 4.3.2.2): TM_RS05560 (WP_004080360.1, 431 aa)
  (1) N(6)-(1,2-dicarboxyethyl)-AMP = fumarate + AMP. (2) (2S)-2-[5-amino-1-(5-phospho-beta-D-ribosyl)imidazole-4-carboxamido]succinate = 5-amino-1-(5-phospho-beta-D-ribosyl)imidazole-4-carboxamide + fumarate
- PurH, Phosphoribosylaminoimidazolecarboxamide formyltransferase (AICAR transformylase) (COG0138; EC 2.1.2.3): TM_RS06345 (WP_004080014.1, 452 aa)
  (6R)-10-formyltetrahydrofolate + 5-amino-1-(5-phospho-beta-D-ribosyl)imidazole-4-carboxamide = 5-formamido-1-(5-phospho-D-ribosyl)imidazole-4-carboxamide + (6S)-5,6,7,8-tetrahydrofolate
- PurA, Adenylosuccinate synthase (COG0104; EC 6.3.4.4): TM_RS05565 (WP_004080356.1, 397 aa)
  IMP + L-aspartate + GTP = N(6)-(1,2-dicarboxyethyl)-AMP + GDP + phosphate + 2 H(+)
- GuaB, IMP dehydrogenase/GMP reductase (COG0516; EC 1.1.1.205): TM_RS06825 (WP_004081543.1, 482 aa)
  IMP + NAD(+) + H2O = XMP + NADH + H(+)
- GuaA1, GMP synthase, glutamine amidotransferase domain (COG0518; EC 6.3.5.2): TM_RS05885 (WP_004080220.1, 227 aa), TM_RS09265 (WP_004082366.1, 501 aa)
  XMP + L-glutamine + ATP + H2O = GMP + L-glutamate + AMP + diphosphate + 2 H(+)
- GuaA2, GMP synthase, PP-ATPase domain/subunit (COG0519; EC 6.3.5.2): TM_RS09265 (WP_004082366.1, 501 aa)
  XMP + L-glutamine + ATP + H2O = GMP + L-glutamate + AMP + diphosphate + 2 H(+)
Not found in this genome: PurT (COG0027), PurU (COG0788), PurP (COG1759), PurO (COG3363)

Pathway or system: Purine biosynthesis.
